L-proline biosynthesis in Actinokineospora terrae

Class: Amino-acid biosynthesis. Proteins placed by automatic annotation (unreviewed entries).

Sub-pathway: L-glutamate 5-semialdehyde from L-glutamate
Step 1 of 2: glutamate 5-kinase (EC 2.7.2.11). Genes: proB (SAMN04487818_104502, A0A1H9R155)
  L-glutamate + ATP = L-glutamyl 5-phosphate + ADP [RHEA:14877]

Sub-pathway: L-proline from L-glutamate 5-semialdehyde
Step 1 of 1: pyrroline-5-carboxylate reductase (EC 1.5.1.2). Genes: proC (SAMN04487818_10911, A0A1H9VRF6)
  L-proline + NAD(+) = (S)-1-pyrroline-5-carboxylate + NADH + 2 H(+) [RHEA:14105]
  L-proline + NADP(+) = (S)-1-pyrroline-5-carboxylate + NADPH + 2 H(+) [RHEA:14109]

Not placed at a step:
Other members. Genes: SAMN04487818_11065 (A0A1H9WCJ2)
